Organism: Rattus norvegicus (translated from human by orthology)
Evidence: text mining, prediction, high-throughput screens or automatic expansion of pathway diagrams; not curated as such by hand

Text-mined or predicted regulation:
1. A6JNM5 induces transcription of [this gene product] [ExTRI; PMID 15741241]
2. Maf induces transcription of [this gene product] [ExTRI; PMID 23898043]
3. Transcription factors without a cited paper, each regulates transcription of [this gene product]: A0A8I5ZMQ8, Esr1, Hnf4a [PAZAR, DoRothEA confidence D]; Foxa1 [ENCODE-proximal, PAZAR, DoRothEA confidence D]; Hhex [ReMap, DoRothEA confidence D]; Spi1 [ENCODE-distal]; Tfap2a [RegNetwork, TRED, DoRothEA confidence D]

Target: Hal
Identifier: P21213
Protein name: Histidine ammonia-lyase